Organism: Indolivaga alginatilytica. Proteins placed by automatic annotation (unreviewed entries).

Sub-pathway: dimethylallyl diphosphate from (2E)-4-hydroxy-3-methylbutenyl diphosphate
Step 1 of 1: 4-hydroxy-3-methylbut-2-enyl diphosphate reductase (EC 1.17.7.4). Genes: ispH (CLV62_101224, A0A2V3PWJ7)
  isopentenyl diphosphate + 2 oxidized [2Fe-2S]-[ferredoxin] + H2O = (2E)-4-hydroxy-3-methylbut-2-enyl diphosphate + 2 reduced [2Fe-2S]-[ferredoxin] + 2 H(+) [RHEA:24488]
  dimethylallyl diphosphate + 2 oxidized [2Fe-2S]-[ferredoxin] + H2O = (2E)-4-hydroxy-3-methylbut-2-enyl diphosphate + 2 reduced [2Fe-2S]-[ferredoxin] + 2 H(+) [RHEA:24825]

Not placed at a step:
Other members. Genes: CLV62_102232 (A0A2V3PSQ0)

Pathway: dimethylallyl diphosphate biosynthesis (isoprenoid biosynthesis) in Indolivaga alginatilytica.
